AMP biosynthesis via de novo pathway in Mycobacterium palustre

Class: Purine metabolism. Proteins placed by automatic annotation (unreviewed entries).

Sub-pathway: AMP from IMP
Step 1 of 2: adenylosuccinate synthase (EC 6.3.4.4). Genes: purA (AWC19_10255, A0A1X1ZKP2)
  IMP + L-aspartate + GTP = N(6)-(1,2-dicarboxyethyl)-AMP + GDP + phosphate + 2 H(+) [RHEA:15753]
Step 2 of 2: adenylosuccinate lyase (EC 4.3.2.2). Genes: AWC19_08905 (A0A1X1ZN15)
  (2S)-2-[5-amino-1-(5-phospho-beta-D-ribosyl)imidazole-4-carboxamido]succinate = 5-amino-1-(5-phospho-beta-D-ribosyl)imidazole-4-carboxamide + fumarate [RHEA:23920]
  N(6)-(1,2-dicarboxyethyl)-AMP = fumarate + AMP [RHEA:16853]
